Organism: Burhinus bistriatus. Proteins placed by automatic annotation (unreviewed entries).

Member: diacylglycerol kinase (ATP) (EC 2.7.1.107). Genes: Dgkd_0 (BURBIS_R09139, A0A7K4T0R1)
  a 1,2-diacyl-sn-glycerol + ATP = a 1,2-diacyl-sn-glycero-3-phosphate + ADP + H(+) [RHEA:10272]
  1,2-di-(9Z-octadecenoyl)-sn-glycerol + ATP = 1,2-di-(9Z-octadecenoyl)-sn-glycero-3-phosphate + ADP + H(+) [RHEA:40327]
Member: diacylglycerol kinase (ATP) (EC 2.7.1.107); ceramide kinase (EC 2.7.1.138); acylglycerol kinase (EC 2.7.1.94). Genes: Agk (BURBIS_R13973, A0A7K4TLE9)
  a 1,2-diacyl-sn-glycerol + ATP = a 1,2-diacyl-sn-glycero-3-phosphate + ADP + H(+) [RHEA:10272]
  1,2-di-(9Z-octadecenoyl)-sn-glycerol + ATP = 1,2-di-(9Z-octadecenoyl)-sn-glycero-3-phosphate + ADP + H(+) [RHEA:40327]
  1-(9Z-octadecenoyl)-sn-glycerol + ATP = 1-(9Z-octadecenoyl)-sn-glycero-3-phosphate + ADP + H(+) [RHEA:41079]
  a 2-acylglycerol + ATP = a 2-acyl-sn-glycerol 3-phosphate + ADP + H(+) [RHEA:39847]
  a 1-acyl-sn-glycerol + ATP = a 1-acyl-sn-glycero-3-phosphate + ADP + H(+) [RHEA:33747]
  1-(5Z,8Z,11Z,14Z-eicosatetraenoyl)-sn-glycerol + ATP = 1-(5Z,8Z,11Z,14Z-eicosatetraenoyl)-sn-glycero-3-phosphate + ADP + H(+) [RHEA:43328]
  an N-acylsphing-4-enine + ATP = an N-acylsphing-4-enine 1-phosphate + ADP + H(+) [RHEA:17929]
  1-hexadecanoyl-sn-glycerol + ATP = 1-hexadecanoyl-sn-glycero-3-phosphate + ADP + H(+) [RHEA:43308]
  N-(hexanoyl)sphing-4-enine + ATP = N-hexanoylsphing-4-enine 1-phosphate + ADP + H(+) [RHEA:43312]
  2-(5Z,8Z,11Z,14Z-eicosatetraenoyl)-glycerol + ATP = 2-(5Z,8Z,11Z,14Z-eicosatetraenoyl)-sn-glycero-3-phosphate + ADP + H(+) [RHEA:43316]
  a monoacylglycerol + ATP = a monoacyl-sn-glycero-3-phosphate + ADP + H(+) [RHEA:19293]
Member: diacylglycerol kinase (ATP) (EC 2.7.1.107). Genes: Dgkh (BURBIS_R08264, A0A7K4SJQ4), Dgkd_1 (BURBIS_R07702, A0A7K4THQ4)
  1,2-di-(9Z-octadecenoyl)-sn-glycerol + ATP = 1,2-di-(9Z-octadecenoyl)-sn-glycero-3-phosphate + ADP + H(+) [RHEA:40327]
  a 1,2-diacyl-sn-glycerol + ATP = a 1,2-diacyl-sn-glycero-3-phosphate + ADP + H(+) [RHEA:10272]
Member: diacylglycerol kinase (ATP) (EC 2.7.1.107). Genes: Dgki (BURBIS_R10303, A0A7K4T0F9)
  1,2-di-(9Z-octadecenoyl)-sn-glycerol + ATP = 1,2-di-(9Z-octadecenoyl)-sn-glycero-3-phosphate + ADP + H(+) [RHEA:40327]
  a 1,2-diacyl-sn-glycerol + ATP = a 1,2-diacyl-sn-glycero-3-phosphate + ADP + H(+) [RHEA:10272]
  1-octadecanoyl-2-(5Z,8Z,11Z,14Z-eicosatetraenoyl)-sn-glycerol + ATP = 1-octadecanoyl-2-(5Z,8Z,11Z,14Z-eicosatetraenoyl)-sn-glycero-3-phosphate + ADP + H(+) [RHEA:40323]
Member: diacylglycerol kinase (ATP) (EC 2.7.1.107). Genes: Dgkb_1 (BURBIS_R01120, A0A7K4T0X7)
  1,2-di-(9Z-octadecenoyl)-sn-glycerol + ATP = 1,2-di-(9Z-octadecenoyl)-sn-glycero-3-phosphate + ADP + H(+) [RHEA:40327]
  a 1,2-diacyl-sn-glycerol + ATP = a 1,2-diacyl-sn-glycero-3-phosphate + ADP + H(+) [RHEA:10272]
  1-octadecanoyl-2-(5Z,8Z,11Z,14Z-eicosatetraenoyl)-sn-glycerol + ATP = 1-octadecanoyl-2-(5Z,8Z,11Z,14Z-eicosatetraenoyl)-sn-glycero-3-phosphate + ADP + H(+) [RHEA:40323]
  1,2-didecanoyl-sn-glycerol + ATP = 1,2-didecanoyl-sn-glycero-3-phosphate + ADP + H(+) [RHEA:43428]
Member: diacylglycerol kinase (ATP) (EC 2.7.1.107); alkylglycerol kinase (EC 2.7.1.93). Genes: Dgkz (BURBIS_R09202, A0A7K4SWX8)
  1,2-di-(9Z-octadecenoyl)-sn-glycerol + ATP = 1,2-di-(9Z-octadecenoyl)-sn-glycero-3-phosphate + ADP + H(+) [RHEA:40327]
  a 1,2-diacyl-sn-glycerol + ATP = a 1,2-diacyl-sn-glycero-3-phosphate + ADP + H(+) [RHEA:10272]
  1-octadecanoyl-2-(5Z,8Z,11Z,14Z-eicosatetraenoyl)-sn-glycerol + ATP = 1-octadecanoyl-2-(5Z,8Z,11Z,14Z-eicosatetraenoyl)-sn-glycero-3-phosphate + ADP + H(+) [RHEA:40323]
  1,2-didecanoyl-sn-glycerol + ATP = 1,2-didecanoyl-sn-glycero-3-phosphate + ADP + H(+) [RHEA:43428]
  1-O-hexadecyl-2-acetyl-sn-glycerol + ATP = 1-O-hexadecyl-2-acetyl-sn-glycero-3-phosphate + ADP + H(+) [RHEA:41676]
  1-O-alkyl-2-acyl-sn-glycerol + ATP = 1-O-alkyl-2-acyl-sn-glycero-3-phosphate + ADP + H(+) [RHEA:44072]
  1-O-hexadecyl-sn-glycerol + ATP = 1-O-hexadecyl-sn-glycero-3-phosphate + ADP + H(+) [RHEA:41672]
  a 1-O-alkyl-sn-glycerol + ATP = a 1-O-alkyl-sn-glycero-3-phosphate + ADP + H(+) [RHEA:16937]
  1-O-hexadecyl-2-(5Z,8Z,11Z,14Z-eicosatetraenoyl)-sn-glycerol + ATP = 1-O-hexadecyl-2-(5Z,8Z,11Z,14Z-eicosatetraenoyl)-sn-glycero-3-phosphate + ADP + H(+) [RHEA:40403]
  1-hexadecanoyl-2-(9Z-octadecenoyl)-sn-glycerol + ATP = 1-hexadecanoyl-2-(9Z-octadecenoyl)-sn-glycero-3-phosphate + ADP + H(+) [RHEA:43416]
  1-O-hexadecyl-2-(9Z-octadecenoyl)-sn-glycerol + ATP = 1-O-hexadecyl-2-(9Z-octadecenoyl)-sn-glycero-3-phosphate + ADP + H(+) [RHEA:40407]
  1-hexadecanoyl-2-(5Z,8Z,11Z,14Z-eicosatetraenoyl)-sn-glycerol + ATP = 1-hexadecanoyl-2-(5Z,8Z,11Z,14Z-eicosatetraenoyl)-sn-glycero-3-phosphate + ADP + H(+) [RHEA:40335]
  1-eicosanoyl-2-(5Z,8Z,11Z,14Z)-eicosatetraenoyl-sn-glycerol + ATP = 1-eicosanoyl-2-(5Z,8Z,11Z,14Z)-eicosatetraenoyl-sn-glycero-3-phosphate + ADP + H(+) [RHEA:40331]
  1,2-di-(5Z,8Z,11Z,14Z)-eicosatetraenoyl-sn-glycerol + ATP = 1,2-di-(5Z,8Z,11Z,14Z)-eicosatetraenoyl-sn-glycero-3-phosphate + ADP + H(+) [RHEA:40351]
  1-octadecanoyl-2-(4Z,7Z,10Z,13Z,16Z,19Z-docosahexaenoyl)-sn-glycerol + ATP = 1-octadecanoyl-2-(4Z,7Z,10Z,13Z,16Z,19Z-docosahexaenoyl)-sn-glycero-3-phosphate + ADP + H(+) [RHEA:40359]
  1-octadecanoyl-2-(9Z-octadecenoyl)-sn-glycerol + ATP = 1-octadecanoyl-2-(9Z-octadecenoyl)-sn-glycero-3-phosphate + ADP + H(+) [RHEA:43424]
  1-(9Z-octadecenoyl)-2-hexadecanoyl-sn-glycerol + ATP = 1-(9Z)-octadecenoyl-2-hexadecanoyl-sn-glycero-3-phosphate + ADP + H(+) [RHEA:43420]
  1,2-ditetradecanoyl-sn-glycerol + ATP = 1,2-ditetradecanoyl-sn-glycero-3-phosphate + ADP + H(+) [RHEA:43444]
Member: diacylglycerol kinase (ATP) (EC 2.7.1.107). Genes: Dgke (BURBIS_R02041, A0A7K4SPE5)
  1,2-di-(9Z-octadecenoyl)-sn-glycerol + ATP = 1,2-di-(9Z-octadecenoyl)-sn-glycero-3-phosphate + ADP + H(+) [RHEA:40327]
  a 1,2-diacyl-sn-glycerol + ATP = a 1,2-diacyl-sn-glycero-3-phosphate + ADP + H(+) [RHEA:10272]
  1-octadecanoyl-2-(9Z,12Z)-octadecadienoyl-sn-glycerol + ATP = 1-octadecanoyl-2-(9Z,12Z-octadecadienoyl)-sn-glycero-3-phosphate + ADP + H(+) [RHEA:40339]
  1-eicosanoyl-2-(5Z,8Z,11Z,14Z)-eicosatetraenoyl-sn-glycerol + ATP = 1-eicosanoyl-2-(5Z,8Z,11Z,14Z)-eicosatetraenoyl-sn-glycero-3-phosphate + ADP + H(+) [RHEA:40331]
  1-hexadecanoyl-2-(5Z,8Z,11Z,14Z-eicosatetraenoyl)-sn-glycerol + ATP = 1-hexadecanoyl-2-(5Z,8Z,11Z,14Z-eicosatetraenoyl)-sn-glycero-3-phosphate + ADP + H(+) [RHEA:40335]
  1,2-di-(5Z,8Z,11Z,14Z)-eicosatetraenoyl-sn-glycerol + ATP = 1,2-di-(5Z,8Z,11Z,14Z)-eicosatetraenoyl-sn-glycero-3-phosphate + ADP + H(+) [RHEA:40351]
  1,2-di-(9Z,12Z-octadecadienoyl)-sn-glycerol + ATP = 1,2-di-(9Z,12Z-octadecadienoyl)-sn-glycero-3-phosphate + ADP + H(+) [RHEA:40355]

Pathway: glycerolipid metabolism (lipid metabolism) in Burhinus bistriatus.
